EMBL GEMs Skermania piniformis NBRC 15059: Glycine, serine and threonine metabolism
Organism: Skermania piniformis NBRC 15059
3 reactions and 4 genes.
The model file names no subsystems; reactions are grouped by the subsystem or pathway that their identifiers have in BiGG, VMH, KEGG or MetaCyc, so a group may be only a fragment of its pathway.

reaction | equation | compartment | EC | gene rule | PMID
Betaine-aldehyde dehydrogenase | Betaine aldehyde + H2O + Nicotinamide adenine dinucleotide -> Glycine betaine + 2 H+ + Nicotinamide adenine dinucleotide - reduced | cytosol | 1.2.1.8 | WP_066469252.1 or WP_066474478.1 | -
L-cysteine | Hydrogen sulfide + L-Serine -> L-Cysteine + H2O | cytosol | 4.2.1.22 | WP_066469251.1 | -
Glycine-cleavage complex | Glycine + H+ + Lipoylprotein -> CO2 + S Aminomethyldihydrolipoylprotein | cytosol | 1.4.4.2 | WP_066473870.1 | -